Metabolism and regulation

Organism: Capsicum annuum
Source: Plant Reactome R-CAN-2744345; GO: metabolic process (GO:0008152)

Inferred computationally, by protein orthology, from the curated rice pathway; names of forms and residue numbers follow that pathway's proteins.

Contains the pathways:
- Generation of precursor metabolites and energy
- Amino acid metabolism
- Amine and polyamine biosynthesis
- Carbohydrate metabolism
- Cofactor biosyntheses
- Detoxification
- Hormone signaling, transport, and metabolism
- Secondary metabolism
- Fatty acid and lipid metabolism
- Inorganic nutrients metabolism
- Nucleotide metabolism
- Photorespiration

Participating genes (sub-pathways included) (1029): ADIP2, AIP1, CAD1, CTS, FAD, LCY1, LOC107838766, LOC107838812, LOC107838845, LOC107838873, LOC107838948, LOC107838957, LOC107838975, LOC107838983, LOC107839093, LOC107839125, LOC107839175, LOC107839239, LOC107839276, LOC107839284, LOC107839290, LOC107839302, LOC107839360, LOC107839371, LOC107839422, LOC107839432, LOC107839517, LOC107839528, LOC107839547, LOC107839649, LOC107839798, LOC107839893, LOC107839915, LOC107839921, LOC107840104, LOC107840111, LOC107840291, LOC107840321, LOC107840325, LOC107840389, LOC107840424, LOC107840425, LOC107840486, LOC107840625, LOC107840627, LOC107840630, LOC107840661, LOC107840845, LOC107840916, LOC107840967, LOC107841023, LOC107841787, LOC107841845, LOC107842109, LOC107842189, LOC107842457, LOC107842480, LOC107842517, LOC107842812, LOC107842837, LOC107843049, LOC107843081, LOC107843092, LOC107843130, LOC107843346, LOC107843384, LOC107843392, LOC107843433, LOC107843605, LOC107843644, LOC107843769, LOC107843891, LOC107843915, LOC107843925, LOC107844003, LOC107844023, LOC107844056, LOC107844110, LOC107844151, LOC107844177, LOC107844465, LOC107844520, LOC107844820, LOC107845032, LOC107845155, LOC107845297, LOC107845345, LOC107845402, LOC107845425, LOC107845555, LOC107845563, LOC107845583, LOC107845599, LOC107845624, LOC107845759, LOC107845860, LOC107845948, LOC107845990, LOC107846603, LOC107847006, LOC107847222, LOC107847367, LOC107847437, LOC107847449, LOC107847536, LOC107847669, LOC107847685, LOC107847727, LOC107847764, LOC107847778, LOC107847874, LOC107847894, LOC107847983, LOC107848011, LOC107848022, LOC107848157, LOC107848158, LOC107848241, LOC107848317, LOC107848321, LOC107848329, LOC107848506, LOC107848523, LOC107849596, LOC107849722, LOC107849839, LOC107850056, LOC107850059, LOC107850357, LOC107850416, LOC107850428, LOC107850433, LOC107850447, LOC107850585, LOC107850602, LOC107850611, LOC107850647, LOC107850683, LOC107850725, LOC107850747, LOC107850817, LOC107850940, LOC107850964, LOC107851006, LOC107851013, LOC107851028, LOC107851063, LOC107851104, LOC107851129, LOC107851146, LOC107851186, LOC107851235, LOC107851284, LOC107851288, LOC107851323, LOC107851333, LOC107851421, LOC107851434, LOC107851473, LOC107851510, LOC107851524, LOC107851537, LOC107851600, LOC107851655, LOC107851685, LOC107851696, LOC107851744, LOC107851750, LOC107851945, LOC107851990, LOC107852026, LOC107852117, LOC107852152, LOC107852340, LOC107852342, LOC107852742, LOC107852756, LOC107852832, LOC107853233, LOC107853311, LOC107853316, LOC107853372, LOC107853580, LOC107853748, LOC107853854, LOC107854119, LOC107854127, LOC107854241, LOC107854279, LOC107854291, LOC107854357, LOC107854372, LOC107854535, LOC107854628, LOC107854763, LOC107854965, LOC107855067, LOC107855068, LOC107855073, LOC107855211, LOC107855249, LOC107855271, LOC107855326, LOC107855455, LOC107855493, LOC107855542, LOC107855766, LOC107855970, LOC107856090, LOC107856233, LOC107857197, LOC107857279, LOC107857412, LOC107857556, LOC107857557, LOC107858573, LOC107858580, LOC107858586, LOC107858723, LOC107858792, LOC107858813, LOC107858830, LOC107858834, LOC107858956, LOC107859004, LOC107859018, LOC107859057, LOC107859082, LOC107859210, LOC107859261, LOC107859319, LOC107859400, LOC107859469, LOC107859548, LOC107859592, LOC107859603, LOC107859634, LOC107859651, LOC107859749, LOC107859799, LOC107859880, LOC107859921, LOC107859975, LOC107860043, LOC107860148, LOC107860159, LOC107860174, LOC107860302, LOC107860330, LOC107860426, LOC107860446, LOC107860527, LOC107860554, LOC107860637, LOC107860643, LOC107860671, LOC107860691, LOC107860727, LOC107860766, LOC107861288, LOC107861289, LOC107861366, LOC107861375, LOC107861467, LOC107861672, LOC107861704, LOC107861728, LOC107861743, LOC107861766, LOC107861848, LOC107861953, LOC107861978, LOC107861980, LOC107861981, LOC107862040, LOC107862050, LOC107862076, LOC107862203, LOC107862230, LOC107862278, LOC107862290, LOC107862446, LOC107862447, LOC107862570, LOC107862743, LOC107862806, LOC107862809, LOC107862839, LOC107862856, LOC107862921, LOC107863035, LOC107863063, LOC107863182, LOC107863276, LOC107863438, LOC107863475, LOC107863528, LOC107863569, LOC107863572, LOC107863671, LOC107863687, LOC107863691, LOC107863761, LOC107863875, LOC107863909, LOC107863934, LOC107863939, LOC107863942, LOC107863946, LOC107863961, LOC107864054, LOC107864063, LOC107864096, LOC107864144, LOC107864216, LOC107864249, LOC107864313, LOC107864504, LOC107864617, LOC107864626, LOC107864636, LOC107864663, LOC107865476, LOC107865562, LOC107865902, LOC107866754, LOC107866797, LOC107866817, LOC107866917, LOC107866931, LOC107866986, LOC107866987, LOC107867185, LOC107867233, LOC107867296, LOC107867312, LOC107867320, LOC107867385, LOC107867403, LOC107867406, LOC107867609, LOC107867760, LOC107867841, LOC107867901, LOC107867926, LOC107867964, LOC107868013, LOC107868016, LOC107868025, LOC107868036, LOC107868087, LOC107868126, LOC107868129, LOC107868132, LOC107868222, LOC107868268, LOC107868272, LOC107868461, LOC107868490, LOC107868552, LOC107869136, LOC107869777, LOC107870106, LOC107870218, LOC107870238, LOC107870248, LOC107870277, LOC107870286, LOC107870293, LOC107870324, LOC107870325, LOC107870331, LOC107870368, LOC107870373, LOC107870519, LOC107870634, LOC107870662, LOC107870674, LOC107870684, LOC107870736, LOC107870738, LOC107870752, LOC107870798, LOC107870811, LOC107870817, LOC107870835, LOC107870847, LOC107870882, LOC107870897, LOC107870898, LOC107870958, LOC107870965, LOC107870982, LOC107870994, LOC107871044, LOC107871089, LOC107871102, LOC107871105, LOC107871253, LOC107871351, LOC107871417, LOC107871418, LOC107871485, LOC107871848, LOC107872849, LOC107872895, LOC107872943, LOC107873005, LOC107873035, LOC107873096, LOC107873175, LOC107873245, LOC107873280, LOC107873354, LOC107873488, LOC107873633, LOC107873705, LOC107873814, LOC107873887, LOC107874836, LOC107874940, LOC107875190, LOC107875214, LOC107875254, LOC107875306, LOC107875372, LOC107875407, LOC107875519, LOC107875632, LOC107875654, LOC107875679, LOC107875694, LOC107875737, LOC107875756, LOC107875775, LOC107875799, LOC107875833, LOC107875850, LOC107875924, LOC107875948, LOC107875962, LOC107875995, LOC107876015, LOC107876017, LOC107876074, LOC107876086, LOC107876100, LOC107876454, LOC107877138, LOC107877487, LOC107877490, LOC107877502, LOC107877529, LOC107877568, LOC107877621, LOC107877639, LOC107877699, LOC107877730, LOC107877734, LOC107877795, LOC107877952, LOC107877999, LOC107878007, LOC107878032, LOC107878077, LOC107878086, LOC107878096, LOC107878172, LOC107878340, LOC107878342, LOC107878424, LOC107878431, LOC107878481, LOC107878498, LOC107878514, LOC107878565, LOC107878576, LOC107878643, LOC107878662, LOC107878792, LOC107878882, LOC107878895, LOC107879648, LOC107879695, LOC107879874, LOC124885111, LOC124890242, LOC124890251, LOC124891525, LOC124894880, LOC124895989, LOC124900036, LOX, LOX2, PROX1, PSY1, SCS, SS, T459_00058, T459_00059, T459_00134, T459_00187, T459_00234, T459_00239, T459_00273, T459_00370, T459_00375, T459_00395, T459_00396, T459_00399, T459_00408, T459_00437, T459_00544, T459_00602, T459_00648, T459_00652, T459_00863, T459_01215, T459_01420, T459_01528, T459_01531, T459_01532, T459_01612, T459_01703, T459_01746, T459_01765, T459_01854, T459_01877, T459_01882, T459_01891, T459_01988, T459_02023, T459_02159, T459_02252, T459_02513, T459_02559, T459_02564, T459_02636, T459_02637, T459_02765, T459_02911, T459_02922, T459_03085, T459_03436, T459_03447, T459_03466, T459_03488, T459_03613, T459_03673, T459_03794, T459_03833, T459_03931, T459_03932, T459_04178, T459_04243, T459_04250, T459_04314, T459_04326, T459_04346, T459_04405, T459_04442, T459_04516, T459_04534, T459_04742, T459_04866, T459_04891, T459_04928, T459_05103, T459_05219, T459_05566, T459_05709, T459_05714, T459_05822, T459_05827, T459_05957, T459_06105, T459_06127, T459_06183, T459_06184, T459_06199, T459_06284, T459_06321, T459_06338, T459_06425, T459_06436, T459_06457, T459_06482, T459_06486, T459_06487, T459_06488, T459_06490, T459_06491, T459_06494, T459_06620, T459_06954, T459_06955, T459_07026, T459_07044, T459_07048, T459_07106, T459_07203, T459_07210, T459_07473, T459_07537, T459_07680, T459_07681, T459_07765, T459_07859, T459_08036, T459_08080, T459_08116, T459_08174, T459_08176, T459_08178, T459_08179, T459_08278, T459_08369, T459_08475, T459_08521, T459_08678, T459_08722, T459_08743, T459_08751, T459_08875, T459_08876, T459_08909, T459_08923, T459_08927, T459_09076, T459_09099, T459_09149, T459_09226, T459_09238, T459_09264, T459_09425, T459_09465, T459_09583, T459_09622, T459_09785, T459_09786, T459_09818, T459_09834, T459_09878, T459_10131, T459_10153, T459_10172, T459_10174, T459_10189, T459_10267, T459_10282, T459_10287, T459_10304, T459_10360, T459_10395, T459_10407, T459_10416, T459_10457, T459_10678, T459_10680, T459_10722, T459_10755, T459_10904, T459_11014, T459_11034, T459_11065, T459_11115, T459_11401, T459_11494, T459_11659, T459_11720, T459_11870, T459_12007, T459_12100, T459_12170, T459_12219, T459_12276, T459_12349, T459_12392, T459_12487, T459_12699, T459_12753, T459_12764, T459_12872, T459_13103, T459_13139, T459_13184, T459_13214, T459_13320, T459_13390, T459_13519, T459_13551, T459_13578, T459_13604, T459_13628, T459_13666, T459_13694, T459_13782, T459_13902, T459_13935, T459_13936, T459_13939, T459_13982, T459_14062, T459_14282, T459_14471, T459_14565, T459_14597, T459_14631, T459_14731, T459_14765, T459_14837, T459_15098, T459_15184, T459_15259, T459_15264, T459_15320, T459_15355, T459_15356, T459_15618, T459_15664, T459_15750, T459_15901, T459_15914, T459_16150, T459_16230, T459_16233, T459_16392, T459_16703, T459_16712, T459_16731, T459_16811, T459_16819, T459_16820, T459_16951, T459_17032, T459_17066, T459_17162, T459_17259, T459_17507, T459_17574, T459_17576, T459_17577, T459_17627, T459_17632, T459_17984, T459_17992, T459_17998, T459_18186, T459_18280, T459_18414, T459_18484, T459_18509, T459_18684, T459_18711, T459_18772, T459_18856, T459_19053, T459_19076, T459_19282, T459_19323, T459_19481, T459_19482, T459_19595, T459_19675, T459_19722, T459_19751, T459_19868, T459_19904, T459_19927, T459_20058, T459_20208, T459_20260, T459_20336, T459_20461, T459_20501, T459_20507, T459_20801, T459_20802, T459_20829, T459_20833, T459_20846, T459_20956, T459_21037, T459_21044, T459_21148, T459_21150, T459_21178, T459_21184, T459_21211, T459_21215, T459_21274, T459_21412, T459_21462, T459_21552, T459_21601, T459_21602, T459_21677, T459_21684, T459_21691, T459_21744, T459_21882, T459_21975, T459_22112, T459_22161, T459_22246, T459_22248, T459_22289, T459_22335, T459_22347, T459_22397, T459_22402, T459_22477, T459_22483, T459_22491, T459_22506, T459_22510, T459_22598, T459_22640, T459_22642, T459_22892, T459_22908, T459_22913, T459_22998, T459_23205, T459_23271, T459_23294, T459_23317, T459_23358, T459_23455, T459_23590, T459_23619, T459_23652, T459_23735, T459_23803, T459_23865, T459_23887, T459_23891, T459_24047, T459_24057, T459_24199, T459_24205, T459_24320, T459_24326, T459_24331, T459_24335, T459_24342, T459_24403, T459_24461, T459_24509, T459_24615, T459_24704, T459_24860, T459_24969, T459_24978, T459_25052, T459_25064, T459_25199, T459_25225, T459_25259, T459_25306, T459_25455, T459_25613, T459_25625, T459_25659, T459_25753, T459_25773, T459_25817, T459_25835, T459_25842, T459_26119, T459_26123, T459_26125, T459_26166, T459_26208, T459_26239, T459_26355, T459_26382, T459_26384, T459_26431, T459_26508, T459_26509, T459_26524, T459_26536, T459_26552, T459_26566, T459_26567, T459_26615, T459_26630, T459_26683, T459_26716, T459_26737, T459_26750, T459_26757, T459_26767, T459_26937, T459_27242, T459_27284, T459_27287, T459_27311, T459_27350, T459_27412, T459_27418, T459_27565, T459_27582, T459_27674, T459_27704, T459_27780, T459_27803, T459_27822, T459_27919, T459_27997, T459_28044, T459_28094, T459_28173, T459_28232, T459_28247, T459_28349, T459_28396, T459_28425, T459_28426, T459_28434, T459_28443, T459_28502, T459_28561, T459_28588, T459_28609, T459_28768, T459_28796, T459_28865, T459_28990, T459_28991, T459_29059, T459_29070, T459_29247, T459_29282, T459_29356, T459_29357, T459_29703, T459_29721, T459_29785, T459_29817, T459_30087, T459_30179, T459_30220, T459_30292, T459_30408, T459_30411, T459_30540, T459_30628, T459_30765, T459_30775, T459_30777, T459_30918, T459_30989, T459_31159, T459_31173, T459_31266, T459_31276, T459_31337, T459_31409, T459_31442, T459_31486, T459_31487, T459_31491, T459_31495, T459_31497, T459_31649, T459_31791, T459_31925, T459_32000, T459_32006, T459_32012, T459_32058, T459_32089, T459_32095, T459_32155, T459_32175, T459_32297, T459_32416, T459_32502, T459_32513, T459_32674, T459_32675, T459_32911, T459_33060, T459_33210, T459_33238, T459_33292, T459_33309, T459_33376, T459_33399, T459_33437, T459_33439, T459_33480, T459_33620, T459_33624, T459_33640, T459_33691, T459_33719, T459_33948, T459_33949, T459_34041, T459_34045, T459_34046, T459_34097, T459_34132, T459_34148, T459_34207, T459_34415, T459_34429, T459_34493, T459_34532, T459_34882, T459_35023, T459_35041, T459_35076, T459_35236, T459_35250, T459_35351, T459_35353, T459_35364, T459_35378, T459_35430, T459_35463, T459_35484, T459_35498, T459_35647, TDC1, TPI
Oryza sativa Japonica Group genes: CPK13, CPK5, RBOHE, RBOHF